# Cell division > meiotic recombination > DNA strand exchange > DMC1-recruitment protein (BRCA2)

Organism: Marchantia polymorpha
Source: MapMan bin assignment (MapMan store resource 538)

Genes assigned to this bin (1):
- mapoly0045s0096

Identifier: 13.3.4.2
Parent bin: Cell division > meiotic recombination > DNA strand exchange
